Organism: Oropetium thomaeum
Source: MapMan bin assignment (PLAZA 5.0)

Genes assigned to this bin (1):
- Ot_Chr2_g17637

MapMan bin: Nutrient uptake > metal homeostasis > iron > long-distance iron transport > ferric cation chelator protein (FPN)
Identifier: 25.4.2.5.2
Parent bin: Nutrient uptake > metal homeostasis > iron > long-distance iron transport
